Vesicle trafficking > endocytic trafficking > ESCRT-mediated sorting > ESCRT-II complex
Lonicera japonica, MapMan bin assignment (PLAZA 5.0)

Identifier: 22.4.1.2
Parent bin: Vesicle trafficking > endocytic trafficking > ESCRT-mediated sorting
Child terms with annotated genes: Vesicle trafficking > endocytic trafficking > ESCRT-mediated sorting > ESCRT-II complex > component VPS22 (1); Vesicle trafficking > endocytic trafficking > ESCRT-mediated sorting > ESCRT-II complex > component VPS25 (1); Vesicle trafficking > endocytic trafficking > ESCRT-mediated sorting > ESCRT-II complex > component VPS36 (1)

Vesicle trafficking > endocytic trafficking > ESCRT-mediated sorting > ESCRT-II complex > component VPS22 (1):
Lj1A870G92

Vesicle trafficking > endocytic trafficking > ESCRT-mediated sorting > ESCRT-II complex > component VPS25 (1):
- Lj8A133G65

Vesicle trafficking > endocytic trafficking > ESCRT-mediated sorting > ESCRT-II complex > component VPS36 (1):
- Lj7C543G12
